Receptor: IL20RA
Organism: Gallus gallus

Ligands in cell-cell communication lists:
- IL20: listed by ConnectomeDB2025; inferred from the human pair; PMID 11564763, 12351624, 11163236